# Agarivorans sp. QJM3NY_30

Carbohydrate-active enzymes of this genome, by CAZy family (locus or protein name [GenBank protein]).
Taxonomy ID: 3421433
Lineage: cellular organisms; Bacteria; Pseudomonadati; Pseudomonadota; Gammaproteobacteria; Alteromonadales; Alteromonadaceae; Agarivorans; unclassified Agarivorans
Glycoside Hydrolases (GH) in 43 proteins; GlycosylTransferases (GT) in 38 proteins; Polysaccharide Lyases (PL) in 13 proteins; Carbohydrate Esterases (CE) in 9 proteins; Carbohydrate-Binding Modules (CBM) in 14 proteins

GH1
  ACRRSX_08575 [XUY94012.1]
  ACRRSX_00730 [XUY92538.1]
GH3
  ACRRSX_09630 [XUY94212.1]
  ACRRSX_12240 (NagZ) [XUY90363.1]
  ACRRSX_09640 [XUY94214.1]
  ACRRSX_15375 [XUY90950.1]
GH4
  ACRRSX_11665 [XUY90258.1]
GH9
  ACRRSX_00680 [XUY92528.1]
GH13
  ACRRSX_20840 [XUY91976.2]
  ACRRSX_00480 [XUY92489.1]
  ACRRSX_11900 [XUY90301.1]
  ACRRSX_11000 (GlgX) [XUY94465.1]
  ACRRSX_22105 (GlgX) [XUY92213.1]
  ACRRSX_07810 [XUY93865.1]
  ACRRSX_20830 [XUY91974.1]
  ACRRSX_13455 [XUY90598.1]
  ACRRSX_11005 (GlgB) [XUY94466.1]
  ACRRSX_21825 [XUY92159.1]
  ACRRSX_01545 [XUY92697.1]
GH13+CBM26+CBM26
  ACRRSX_00485 [XUY92490.1]
GH14+GH14
  ACRRSX_16225 [XUY91115.1]
GH23
  ACRRSX_05675 (MltF) [XUY93480.1]
  ACRRSX_07540 [XUY93812.1]
  ACRRSX_10820 [XUY94431.1]
GH23+CBM50+CBM50+CBM50
  ACRRSX_05705 [XUY93486.1]
GH28
  ACRRSX_11835 [XUY90288.1]
GH32
  ACRRSX_00365 [XUY92466.1]
  ACRRSX_09445 [XUY94176.1]
GH42
  ACRRSX_05030 [XUY93358.1]
GH43
  ACRRSX_10500 [XUY94379.1]
GH53
  ACRRSX_20050 [XUY91828.1]
  ACRRSX_05025 [XUY93357.1]
GH73
  ACRRSX_12780 (FlgJ) [XUY90465.1]
GH77
  ACRRSX_11010 (MalQ) [XUY94467.1]
GH94
  ACRRSX_00705 [XUY92533.1]
GH103
  ACRRSX_13805 (MltB) [XUY90655.1]
  ACRRSX_09105 [XUY94116.1]
GH116
  ACRRSX_00700 [XUY92532.1]
GH119+CBM25
  ACRRSX_16925 [XUY91242.1]
GHnc
  ACRRSX_07465 [XUY94574.1]
  ACRRSX_10405 [XUY94362.1]
GT1
  ACRRSX_02605 [XUY92892.1]
GT2
  ACRRSX_22590 [XUY92304.1]
  ACRRSX_22665 [XUY92318.1]
  ACRRSX_22660 [XUY92317.1]
  ACRRSX_18420 [XUY91526.1]
  ACRRSX_08435 [XUY93984.1]
  ACRRSX_08440 [XUY93985.1]
  ACRRSX_20460 (ArnC) [XUY91904.1]
  ACRRSX_12930 [XUY90494.1]
  ACRRSX_08425 [XUY93982.1]
  ACRRSX_18530 [XUY91548.1]
  ACRRSX_08120 [XUY93921.1]
  ACRRSX_18525 [XUY91547.1]
GT4
  ACRRSX_12990 [XUY90506.1]
  ACRRSX_00935 [XUY92579.1]
  ACRRSX_08115 [XUY93920.1]
  ACRRSX_18400 [XUY91522.1]
  ACRRSX_18430 [XUY91528.1]
  ACRRSX_08190 [XUY93935.1]
  ACRRSX_18435 [XUY91529.1]
GT4+CE4
  ACRRSX_22670 [XUY92319.1]
GT5
  ACRRSX_15865 (GlgA) [XUY91045.1]
GT9
  ACRRSX_22610 [XUY92308.1]
  ACRRSX_22580 [XUY92302.1]
  ACRRSX_22615 (WaaF) [XUY92309.1]
GT19
  ACRRSX_14470 (LpxB) [XUY90776.1]
GT28
  ACRRSX_02990 (MurG) [XUY92966.1]
GT30
  ACRRSX_22605 (WaaA) [XUY92307.1]
GT35
  ACRRSX_10785 [XUY94425.1]
GT51
  ACRRSX_19060 [XUY91643.1]
  ACRRSX_18190 (MrcB) [XUY91482.1]
  ACRRSX_15930 (MtgA) [XUY91058.1]
GT81
  ACRRSX_13450 [XUY90597.1]
GT83
  ACRRSX_20475 (ArnT) [XUY91907.1]
GT119
  ACRRSX_13800 (RodA) [XUY90654.1]
  ACRRSX_02985 (FtsW) [XUY92965.1]
GTnc
  ACRRSX_12690 (PseG) [XUY90449.1]
  ACRRSX_08455 [XUY93988.1]
PL1
  ACRRSX_03645 [XUY93095.1]
  ACRRSX_13485 [XUY90604.1]
  ACRRSX_03990 [XUY93160.1]
  ACRRSX_13490 [XUY90605.1]
PL1+CBM13
  ACRRSX_17005 [XUY91257.1]
PL2
  ACRRSX_18475 [XUY91537.1]
  ACRRSX_13835 [XUY90661.1]
PL7
  ACRRSX_15355 [XUY90946.1]
PL9
  ACRRSX_16320 [XUY91134.1]
  ACRRSX_18505 [XUY91543.1]
PL10
  ACRRSX_06295 (PelA) [XUY93586.1]
PL22
  ACRRSX_18645 [XUY91570.1]
CE4
  ACRRSX_04625 (PuuE) [XUY93281.1]
CE8
  ACRRSX_11025 [XUY94470.1]
  ACRRSX_18515 [XUY91545.1]
CE8+CE12
  ACRRSX_16540 [XUY91174.1]
CE9
  ACRRSX_09180 (NagA) [XUY94131.1]
CE11
  ACRRSX_03020 (LpxC) [XUY92972.1]
CE12
  ACRRSX_07445 [XUY93794.1]
CBM13+PL9
  ACRRSX_08270 [XUY93951.1]
CBM32
  ACRRSX_13845 [XUY90663.1]
  ACRRSX_13840 [XUY90662.1]
CBM34+GH13
  ACRRSX_10865 (MalZ) [XUY94439.1]
CBM41
  ACRRSX_15910 [XUY91054.1]
CBM41+CBM48+GH13
  ACRRSX_05565 (PulA) [XUY93461.1]
CBM50
  ACRRSX_07345 [XUY93782.1]
  ACRRSX_02405 [XUY92856.1]
  ACRRSX_20575 [XUY91927.1]